IMP biosynthesis via de novo pathway in Niallia endozanthoxylica

Class: Purine metabolism. Proteins placed by automatic annotation (unreviewed entries).

Sub-pathway: IMP from 5-formamido-1-(5-phospho-D-ribosyl)imidazole-4-carboxamide
Step 1 of 1: IMP cyclohydrolase (EC 3.5.4.10); phosphoribosylaminoimidazolecarboxamide formyltransferase (EC 2.1.2.3). Genes: purH (F4V44_11350, A0A5J5HTK5)
  IMP + H2O = 5-formamido-1-(5-phospho-D-ribosyl)imidazole-4-carboxamide [RHEA:18445]
  (6R)-10-formyltetrahydrofolate + 5-amino-1-(5-phospho-beta-D-ribosyl)imidazole-4-carboxamide = 5-formamido-1-(5-phospho-D-ribosyl)imidazole-4-carboxamide + (6S)-5,6,7,8-tetrahydrofolate [RHEA:22192]

Sub-pathway: N(1)-(5-phospho-D-ribosyl)glycinamide from 5-phospho-alpha-D-ribose 1-diphosphate
Step 1 of 2: amidophosphoribosyltransferase (EC 2.4.2.14). Genes: purF (F4V44_11365, A0A5J5HR21)
  5-phospho-beta-D-ribosylamine + L-glutamate + diphosphate = 5-phospho-alpha-D-ribose 1-diphosphate + L-glutamine + H2O [RHEA:14905]
Step 2 of 2: phosphoribosylamine--glycine ligase (EC 6.3.4.13). Genes: purD (F4V44_11345, A0A5J5HV24)
  5-phospho-beta-D-ribosylamine + glycine + ATP = N(1)-(5-phospho-beta-D-ribosyl)glycinamide + ADP + phosphate + H(+) [RHEA:17453]

Sub-pathway: N(2)-formyl-N(1)-(5-phospho-D-ribosyl)glycinamide from N(1)-(5-phospho-D-ribosyl)glycinamide (10-formyl THF route)
Step 1 of 1: phosphoribosylglycinamide formyltransferase 1 (EC 2.1.2.2). Genes: purN (F4V44_11355, A0A5J5HUW0)
  N(1)-(5-phospho-beta-D-ribosyl)glycinamide + (6R)-10-formyltetrahydrofolate = N(2)-formyl-N(1)-(5-phospho-beta-D-ribosyl)glycinamide + (6S)-5,6,7,8-tetrahydrofolate + H(+) [RHEA:15053]

Sub-pathway: N(2)-formyl-N(1)-(5-phospho-D-ribosyl)glycinamide from N(1)-(5-phospho-D-ribosyl)glycinamide (formate route)
Step 1 of 1: phosphoribosylglycinamide formyltransferase 2 (EC 6.3.1.21). Genes: purT (F4V44_11830, A0A5J5HU34)
  N(1)-(5-phospho-beta-D-ribosyl)glycinamide + formate + ATP = N(2)-formyl-N(1)-(5-phospho-beta-D-ribosyl)glycinamide + ADP + phosphate + H(+) [RHEA:24829]

Sub-pathway: 5-amino-1-(5-phospho-D-ribosyl)imidazole from N(2)-formyl-N(1)-(5-phospho-D-ribosyl)glycinamide
Step 1 of 2: phosphoribosylformylglycinamidine synthase (EC 6.3.5.3). Genes: purS (F4V44_11380, A0A5J5HR38), purL (F4V44_11370, A0A5J5HSQ2)
  N(2)-formyl-N(1)-(5-phospho-beta-D-ribosyl)glycinamide + L-glutamine + ATP + H2O = 2-formamido-N(1)-(5-O-phospho-beta-D-ribosyl)acetamidine + L-glutamate + ADP + phosphate + H(+) [RHEA:17129]
Step 1 of 2: phosphoribosylformylglycinamidine synthase (EC 6.3.5.3); glutaminase (EC 3.5.1.2). Genes: purQ (F4V44_11375, A0A5J5HTE8)
  N(2)-formyl-N(1)-(5-phospho-beta-D-ribosyl)glycinamide + L-glutamine + ATP + H2O = 2-formamido-N(1)-(5-O-phospho-beta-D-ribosyl)acetamidine + L-glutamate + ADP + phosphate + H(+) [RHEA:17129]
  L-glutamine + H2O = L-glutamate + NH4(+) [RHEA:15889]
Step 2 of 2: phosphoribosylformylglycinamidine cyclo-ligase (EC 6.3.3.1). Genes: purM (F4V44_11360, A0A5J5HRM6)
  2-formamido-N(1)-(5-O-phospho-beta-D-ribosyl)acetamidine + ATP = 5-amino-1-(5-phospho-beta-D-ribosyl)imidazole + ADP + phosphate + H(+) [RHEA:23032]

Sub-pathway: 5-amino-1-(5-phospho-D-ribosyl)imidazole-4-carboxylate from 5-amino-1-(5-phospho-D-ribosyl)imidazole (N5-CAIR route)
Step 1 of 2: 5-(carboxyamino)imidazole ribonucleotide synthase (EC 6.3.4.18). Genes: purK (F4V44_11395, A0A5J5HV33)
  5-amino-1-(5-phospho-beta-D-ribosyl)imidazole + hydrogencarbonate + ATP = 5-carboxyamino-1-(5-phospho-D-ribosyl)imidazole + ADP + phosphate + 2 H(+) [RHEA:19317]
Step 2 of 2: 5-(carboxyamino)imidazole ribonucleotide mutase (EC 5.4.99.18). Genes: purE (F4V44_11400, A0A5J5HR29)
  5-carboxyamino-1-(5-phospho-D-ribosyl)imidazole + H(+) = 5-amino-1-(5-phospho-D-ribosyl)imidazole-4-carboxylate [RHEA:13193]

Sub-pathway: 5-amino-1-(5-phospho-D-ribosyl)imidazole-4-carboxamide from 5-amino-1-(5-phospho-D-ribosyl)imidazole-4-carboxylate
Step 1 of 2: phosphoribosylaminoimidazolesuccinocarboxamide synthase (EC 6.3.2.6). Genes: F4V44_26755 (A0A5J5GVB6), purC (F4V44_11385, A0A5J5HQV3)
  5-amino-1-(5-phospho-D-ribosyl)imidazole-4-carboxylate + L-aspartate + ATP = (2S)-2-[5-amino-1-(5-phospho-beta-D-ribosyl)imidazole-4-carboxamido]succinate + ADP + phosphate + 2 H(+) [RHEA:22628]
Step 2 of 2: adenylosuccinate lyase (EC 4.3.2.2). Genes: purB (F4V44_11390, A0A5J5HS49)
  N(6)-(1,2-dicarboxyethyl)-AMP = fumarate + AMP [RHEA:16853]
  (2S)-2-[5-amino-1-(5-phospho-beta-D-ribosyl)imidazole-4-carboxamido]succinate = 5-amino-1-(5-phospho-beta-D-ribosyl)imidazole-4-carboxamide + fumarate [RHEA:23920]

Sub-pathway: formate from 10-formyl-5,6,7,8-tetrahydrofolate
Step 1 of 1: formyltetrahydrofolate deformylase (EC 3.5.1.10). Genes: purU (F4V44_03910, A0A5J5HZF9)
  (6R)-10-formyltetrahydrofolate + H2O = (6S)-5,6,7,8-tetrahydrofolate + formate + H(+) [RHEA:19833]
